MapMan bin: Protein biosynthesis > ribosome biogenesis > small ribosomal subunit (SSU) > SSU proteome > component RPS21
Species: Cenchrus purpureus
Database: MapMan bin assignment (PLAZA 5.0)
Identifier: 17.1.3.1.23
Parent bin: Protein biosynthesis > ribosome biogenesis > small ribosomal subunit (SSU) > SSU proteome

Genes assigned to this bin (7):
- GWHGAORA019225
- GWHGAORA019265
- GWHGAORA027519
- GWHGAORA027525
- GWHGAORA049914
- GWHGAORA051373
- GWHGAORA055931
